MapMan bin: External stimuli response > light > UV-A/blue light > phototropin-mediated photoperception > regulator kinase (BLUS)
Species: Lolium perenne
Database: MapMan bin assignment (PLAZA 5.0)
Identifier: 26.1.2.2.2
Parent bin: External stimuli response > light > UV-A/blue light > phototropin-mediated photoperception

Genes assigned to this bin (1):
- V3.Lp_chr5_0G12090
